AMP biosynthesis via salvage pathway in Limimaricola pyoseonensis

Class: Purine metabolism. Proteins placed by automatic annotation (unreviewed entries).

Sub-pathway: AMP from ADP
Step 1 of 1: adenylate kinase (EC 2.7.4.3). Genes: adk (SAMN04488567_0343, A0A1G7KZE2)
  AMP + ATP = 2 ADP [RHEA:12973]

Sub-pathway: AMP from adenine
Step 1 of 1: adenine phosphoribosyltransferase (EC 2.4.2.7). Genes: apt (SAMN04488567_1886, A0A1G7DDB6)
  AMP + diphosphate = 5-phospho-alpha-D-ribose 1-diphosphate + adenine [RHEA:16609]
